CTP biosynthesis via salvage pathway in Aequorivita soesokkakensis

Class: Pyrimidine metabolism. Proteins placed by automatic annotation (unreviewed entries).

Sub-pathway: CTP from cytidine
Step 1 of 3: uridine/cytidine kinase (EC 2.7.1.48). Genes: A7A78_02280 (A0A1A9LIK2)
  uridine + ATP = UMP + ADP + H(+) [RHEA:16825]
  cytidine + ATP = CMP + ADP + H(+) [RHEA:24674]
